MapMan bin: Protein modification > phosphorylation > CAMK protein kinase superfamily > SNF1-related protein kinase (SnRK3)
Species: Zea mays
Database: MapMan bin assignment (MapMan store resource 537)
Identifier: 18.4.5.3
Parent bin: Protein modification > phosphorylation > CAMK protein kinase superfamily

Genes assigned to this bin (39):
- LOC103629772 (CBL-interacting protein kinase 24)
- LOC100280653 (CBL-interacting serine/threonine-protein kinase 11)
- LOC100285849 (uncharacterized LOC100285849)
- LOC103633559 (CBL-interacting protein kinase 2)
- LOC100281661 (CBL-interacting serine/threonine-protein kinase 15)
- LOC100283368 (uncharacterized LOC100283368)
- LOC103634959 (putative CBL-interacting protein kinase 13)
- LOC103634924 (CBL-interacting protein kinase 14)
- LOC100284454 (uncharacterized LOC100284454)
- LOC100384585 (putative CBL-interacting protein kinase family protein)
- LOC103640737 (CBL-interacting protein kinase 15)
- LOC100037796 (protein kinase-like)
- LOC100193471 (uncharacterized LOC100193471)
- LOC103636630 (CBL-interacting protein kinase 19)
- LOC100281467 (uncharacterized LOC100281467)
- LOC100281511 (CBL-interacting serine/threonine-protein kinase 15)
- LOC100381968 (putative CBL-interacting protein kinase family protein)
- Zm00001d046175
- LOC100382328 (putative CBL-interacting protein kinase family protein)
- LOC100382276 (putative CBL-interacting protein kinase family protein)
- LOC541785 (protein kinase 4)
- LOC100280494 (uncharacterized LOC100280494)
- LOC103640734 (CBL-interacting protein kinase 14)
- LOC100284744 (CBL-interacting serine/threonine-protein kinase 15)
- LOC103635843 (CBL-interacting protein kinase 19)
- LOC103635733 (CBL-interacting protein kinase 14)
- LOC100141385 (CBL-interacting protein kinase)
- LOC100273851 (uncharacterized LOC100273851)
- LOC100192864 (uncharacterized LOC100192864)
- LOC103654347 (CBL-interacting protein kinase 14)
- LOC103636631 (CBL-interacting protein kinase 30)
- LOC100274837 (Putative CBL-interacting protein kinase family protein)
- LOC100383954 (putative CBL-interacting protein kinase family protein)
- LOC100281650 (uncharacterized LOC100281650)
- LOC100191755 (uncharacterized LOC100191755)
- LOC100193569 (putative CBL-interacting protein kinase family protein)
- LOC103653479 (CBL-interacting protein kinase 6)
- LOC103640868 (CBL-interacting protein kinase 14)
- LOC100193758 (uncharacterized LOC100193758)
